Selenium Metabolism (SMP0463142)

Organism: Bacteroides oleiciplenus YIT 12058
Category: Metabolite Pathway / Metabolic
Propagated by homology from SMP0001908

Description
The selenium metabolism begins with the introduction of selenate and selenite to the cytosol through a sulphate permease system. Once in the cell, selenate can be reduced to selenite through nitrate reductases A and Z. Selenite then interacts with glutathione and 2 hydrogen ions resulting in the release of 2 water molecules, a hydroxide molecule, a glutathione disulfide and a selenodiglutathione. The latter compound then reacts with NADPH+H resulting in the release of a NADP, a glutathione and a glutathioselenol. Glutathiolselenol can then be oxidize resulting in a a glutathiolselenol ion which can then interact with a water molecule resulting in a release of glutathion and selenium Glutathiolselenol can also react with NADPH and hydrogen ion resulting in a release of glutathione, NADP, a hydroxide molecule and a hydrogen selenide. This compound can react in a reversible reaction by being oxidized resulting in a hydrogen selenide ion . This compound can then be phosphorylated by interacting with an ATP and releasing a AMP, a phosphate and a selenophosphate.

Reactions among these elements
1. Selenite => Selenic acid
2. Selenite => Selenodiglutathione
3. Selenodiglutathione => glutathioselenol
4. glutathioselenol => Hydrogen selenide
5. Selenodiglutathione + Glutathione => Oxidized glutathione + glutathioselenol
6. Selenite + 4 Glutathione + 2 Hydrogen Ion => Selenodiglutathione + Oxidized glutathione + 3 Water

Proteins
Spermidine/putrescine import ATP-binding protein PotA; Uncharacterized protein; Histidine kinase; RNA polymerase sigma factor

Genes in the diagram
HMPREF9447_00109, potA, HMPREF9447_04965, HMPREF9447_03472, HMPREF9447_01990, HMPREF9447_04317, HMPREF9447_05076, HMPREF9447_00681, HMPREF9447_03591, HMPREF9447_02054, HMPREF9447_01163

Compounds and other labels in the diagram
4Fe-4S; Adenosine monophosphate; Adenosine triphosphate; ATP-dependent clp protease proteolytic subunit; Electron; Glutathione; glutathioselenium; glutathioselenol; Hydrogen Ion; Hydrogen selenide; hydrogen selenide ion; Hydroxide; NADP; NADPH; Oxidized glutathione; Phosphate; Protein; Selenic acid; Selenite; Selenium; Selenodiglutathione; Selenophosphate; Water